Clusters of the STRING functional association network
Organism: Bacillus cereus ATCC 14579

Riboflavin biosynthesis: ribD, BC_3388, ribD-2, BC_4110, ribBA, ribH
Tetrahydrofolate biosynthetic process, and tRNA dihydrouridine synthesis: BC_0076, pabC, folP, folB, folK, BC_0082, dusB, folE
Pantothenate biosynthesis, and Coenzyme A biosynthesis: coaX, BC_1539, panB, panC, panD, panE, coaW, panE-2, coaD, coaE
Pantothenate biosynthesis: panB, panC, panD, panE, panE-2
NAD biosynthetic process, and MOSC domain: nadA, nadC, nadB, BC_4425, BC_4426
Phenylalanine, tyrosine and tryptophan biosynthesis, and Histidine biosynthesis: pabA, trpE, BC_1233, trpD, trpC, trpF, trpB, trpA, hisZ, hisG, hisD, hisB, hisH, hisA, hisF, hisI, hisE, BC_1413, aroC1, aroB, hisC1, dat, BC_2723, aroA, tyrA, hisC2, aroC2, aroF, BC_3248, serC, BC_3250, aroQ, aroK, aroE, pheA, aroF-2, BC_5233
Phenylalanine, tyrosine and tryptophan biosynthesis, and Histidine biosynthesis: pabA, trpE, BC_1233, trpD, trpC, trpF, trpB, trpA, hisZ, hisG, hisD, hisB, hisH, hisA, hisF, hisI, hisE, BC_1413, aroC1, aroB, hisC1, aroA, tyrA, hisC2, aroC2, aroF, aroQ, aroK, aroE, pheA, aroF-2
Aromatic amino acid biosynthesis, and NeuB family: pabA, trpE, BC_1233, trpD, trpC, trpF, trpB, trpA, aroC1, aroB, aroA, aroC2, aroF, aroQ, aroK, aroE, pheA, aroF-2
Chorismate metabolic process: aroC1, aroB, aroA, aroC2, aroF, aroK
Ribosome: rplK1, rplA, rplJ, rplL, rpsL, rpsG, fusA, tuf, rpsJ, rplC, rplD, rplW, rplB, rpsS, rplV, rpsC, rplP, rpmC, rpsQ, rplN, rplX, rplE, rpsZ, rpsH, rplF, rplR, rpsE, rpmD, rplO, infA, rpmJ, rpsM, rpsK, rplQ, rplM, rpsI, rpsO, rpsB, rplS, rpsP, rpmB, rpmF, efp, rpsU, rpsT, rpmA, rplU, rplT, rpmI, infC, rpsD, rpmE2, rpsR, rpsF, rpmH
Tryptophan biosynthesis: BC_1233, trpD, trpC, trpF, trpB, trpA
Histidine biosynthesis: hisZ, hisG, hisD, hisB, hisH, hisA, hisF, hisI, hisE, BC_1413
Histidine biosynthesis protein, and Imidazoleglycerol-phosphate synthase activity: hisD, hisH, hisA, hisF, hisI
Ribosome: rplK1, rplA, rplJ, rplL, rpsL, rpsG, fusA, tuf, rpsJ, rplC, rplD, rplW, rplB, rpsS, rplV, rpsC, rplP, rpmC, rpsQ, rplN, rplX, rplE, rpsZ, rpsH, rplF, rplR, rpsE, rpmD, rplO, infA, rpmJ, rpsM, rpsK, rplQ, rplM, rpsI, rpsO, rpsB, rplS, rpsP, rpmA, rplU, rpsD, rpsR, rpsF
Ribosome: rpsL, rpsG, rpsJ, rplC, rplD, rplW, rplB, rpsS, rplV, rpsC, rplP, rpmC, rpsQ, rplN, rplX, rplE, rpsZ, rpsH, rplF, rplR, rpsE, rpmD, rplO, infA, rpmJ, rpsM, rpsK, rplQ, rplM, rpsI, rpsO, rpsB, rplS, rpsP, rpmA, rplU, rpsD, rpsR, rpsF
Lysine biosynthesis, and Ornithine metabolic process: argR1, BC_0849, lysA, dapB, BC_1748, BC_2248, asd, dapA, BC_2896, BC_3007, argH, dapA-2, dapG, asd-2, BC_3980, dapH, BC_4009, argF, argD, argB, argJ, BC_4628, argH-2, argG, pepV, dapF, BC_5444
rRNA-binding: rpsG, rplC, rplD, rplW, rplB, rpsS, rplV, rpsC, rplP, rpmC, rpsQ, rplN, rplX, rplE, rpsZ, rpsH, rplF, rplR, rpmD, rplO, infA, rpmJ, rpsM, rpsK, rplM
Diaminopimelate metabolic process, and Dihydrodipicolinate synthetase family: lysA, dapB, BC_1748, asd, dapA, BC_2896, dapA-2, dapG, asd-2, BC_3980, dapH, BC_4009, pepV, dapF
Monobactam biosynthesis: dapB, BC_1748, asd, dapA, dapA-2, dapG, asd-2
Lysine biosynthesis: BC_2896, BC_3980, dapH, BC_4009, pepV
Cytosolic large ribosomal subunit, and Cytosolic small ribosomal subunit: rpsG, rplC, rplW, rplB, rplV, rplP, rpmC, rpsQ, rplN, rplX, rplE, rpsZ, rpsH, rplF, rplR, rpmD, rplO, rplM
Arginine biosynthesis: argR1, BC_0849, BC_2248, BC_3007, argH, argF, argD, argB, argJ, argH-2, argG
Arginine biosynthesis: argF, argD, argB, argJ, argH-2, argG
Cytosolic large ribosomal subunit, and Cytosolic small ribosomal subunit: rplC, rplP, rpsQ, rplE, rpsH, rplF, rplR, rplO
Cysteine and methionine metabolism, and NlpA lipoprotein: cysK, BC_0196, metN1, BC_0198, BC_0219, metN2, BC_0347, BC_0348, mtnK, drdI, BC_0380, cysK-2, BC_1964, thrC, thrB, mtnN, BC_2548, metE, mtnA, mtnK-2, BC_4034, BC_4035, mtnW, mtnX, mtnB, mtnD, metH, BC_4251, BC_4253, metC, BC_4366, BC_4367, mtnN-2, BC_4369, BC_4653, megL, BC_4730, metK, luxS, BC_4906, BC_4984, BC_4985, BC_4986, metN3, BC_5404, metAA, BC_5406
Sulfur amino acid metabolic process, and Threonine biosynthesis: cysK, mtnK, drdI, BC_0380, cysK-2, BC_1964, thrC, thrB, mtnN, BC_2548, metE, mtnA, mtnK-2, BC_4034, BC_4035, mtnW, mtnX, mtnB, mtnD, metH, BC_4251, BC_4253, metC, BC_4366, BC_4367, mtnN-2, BC_4369, BC_4653, megL, BC_4730, metK, luxS, BC_4906, BC_5404, metAA, BC_5406
Cysteine and methionine metabolism: cysK, cysK-2, BC_1964, thrC, thrB, mtnN, BC_2548, metE, BC_4034, BC_4035, metH, BC_4251, BC_4253, metC, BC_4366, BC_4367, mtnN-2, BC_4369, BC_4653, megL, BC_4730, metK, luxS, BC_4906, BC_5404, metAA, BC_5406
Sulfur amino acid metabolic process, and Threonine biosynthesis: cysK, cysK-2, BC_1964, thrC, thrB, mtnN, BC_2548, metH, BC_4251, BC_4253, metC, BC_4366, BC_4367, mtnN-2, BC_4369, BC_4730, luxS, BC_4906, BC_5404, metAA, BC_5406
Threonine biosynthesis, and Homoserine metabolic process: cysK, cysK-2, BC_1964, thrC, thrB, BC_2548, metH, BC_4251, BC_4253, metC, BC_4730, BC_4906, BC_5404, metAA, BC_5406
Threonine biosynthesis, and Homoserine O-acetyltransferase activity: BC_1964, thrC, thrB, BC_2548, BC_4730, BC_5404, metAA, BC_5406
Homocysteine S-methyltransferase, and Transsulfuration: metH, BC_4251, BC_4253, metC, BC_4906
Mixed, incl. Purine nucleosidase activity, and Detection of stimulus: mtnN, BC_4366, BC_4367, mtnN-2, BC_4369, luxS
Mixed, incl. Carbon-nitrogen hydrolase, and UROD/MetE-like superfamily: metE, BC_4034, BC_4035, BC_4653, megL, metK
S-adenosylmethionine cycle: mtnA, mtnK-2, mtnW, mtnX, mtnB, mtnD
NlpA lipoprotein, and NIL domain: BC_0196, metN1, BC_0198, BC_0219, metN2, BC_0347, BC_0348, BC_4984, BC_4985, BC_4986, metN3
NIL domain, and NlpA lipoprotein: BC_0196, metN1, BC_0198, metN2, BC_0347, BC_0348
Citrate cycle (TCA cycle), and Lipoic acid metabolism: gabT, BC_0357, BC_0466, BC_1031, BC_1086, odhB, odhA, fumC, BC_1741, BC_1790, BC_2241, mmgD, lpdA, BC_2777, BC_2778, BC_2779, mqo, acnA, sucD, sucC, pyc, lpdA-2, BC_3971, BC_3972, pdhA, BC_4157, BC_4158, BC_4159, lpdA-3, buk, ldh, yqiS, lipM, sdhB, sdhA, BC_4518, mdh, BC_4593, citZ, pckA, lipA, lipL
Citrate cycle (TCA cycle), and Oxalate metabolic process: gabT, BC_0357, BC_0466, BC_1031, odhB, odhA, fumC, BC_1741, BC_1790, BC_2241, mmgD, mqo, acnA, sucD, sucC, pyc, sdhB, sdhA, BC_4518, mdh, BC_4593, citZ, pckA
Citrate cycle (TCA cycle): BC_0466, odhB, odhA, fumC, BC_1741, BC_1790, mmgD, acnA, sucD, sucC, sdhB, sdhA, BC_4518, mdh, BC_4593, citZ
CoA-ligase, and Fumarate reductase flavoprotein C-term: sucD, sucC, sdhB, sdhA, BC_4518
